L-serine biosynthesis in Thermomonospora echinospora

Class: Amino-acid biosynthesis. Proteins placed by automatic annotation (unreviewed entries).

Sub-pathway: L-serine from 3-phospho-D-glycerate
Step 1 of 3: phosphoglycerate dehydrogenase (EC 1.1.1.95); 2-oxoglutarate reductase (EC 1.1.1.399). Genes: SAMN04489712_10239 (A0A1H5UUU1)
  (2R)-3-phosphoglycerate + NAD(+) = 3-phosphooxypyruvate + NADH + H(+) [RHEA:12641]
  (R)-2-hydroxyglutarate + NAD(+) = 2-oxoglutarate + NADH + H(+) [RHEA:49612]
Step 2 of 3: phosphoserine transaminase (EC 2.6.1.52). Genes: serC (SAMN04489712_13325, A0A1H6E545)
  O-phospho-L-serine + 2-oxoglutarate = 3-phosphooxypyruvate + L-glutamate [RHEA:14329]
  4-(phosphooxy)-L-threonine + 2-oxoglutarate = (R)-3-hydroxy-2-oxo-4-phosphooxybutanoate + L-glutamate [RHEA:16573]
Step 3 of 3: phosphoserine phosphatase (EC 3.1.3.3). Genes: SAMN04489712_109258 (A0A1H6CE82)
  O-phospho-D-serine + H2O = D-serine + phosphate [RHEA:24873]
  O-phospho-L-serine + H2O = L-serine + phosphate [RHEA:21208]
